A KEGG organism pathway
Organism: Proteiniphilum saccharofermentans (Prokaryotes > Bacteria > Bacteroidota > Proteiniphilum)
Derived from the reference map by orthology, which does not show that the pathway is active here.

## Reaction sequence 1
Step 1: Pyruvate => (S)-2-Acetolactate. (S)-2-Acetolactate + CO2 <=> 2 Pyruvate (R00226, EC 2.2.1.6). Catalysed by acetolactate synthase I/II/III large subunit: ilvB (PSM36_0868); acetolactate synthase I/III small subunit: PSM36_0869.
Step 2: (S)-2-Acetolactate <=> 3-Hydroxy-3-methyl-2-oxobutanoic acid (R05071, EC 1.1.1.86). Catalysed by ketol-acid reductoisomerase: ilv-2 (PSM36_0870).
Step 3: 3-Hydroxy-3-methyl-2-oxobutanoic acid <=> (R)-2,3-Dihydroxy-3-methylbutanoate. (R)-2,3-Dihydroxy-3-methylbutanoate + NADP+ <=> 3-Hydroxy-3-methyl-2-oxobutanoic acid + NADPH + H+ (R04440, EC 1.1.1.86). Catalysed by ketol-acid reductoisomerase: ilv-2.
* Alternative to steps 2-3: (S)-2-Acetolactate => (R)-2,3-Dihydroxy-3-methylbutanoate. (R)-2,3-Dihydroxy-3-methylbutanoate + NADP+ <=> (S)-2-Acetolactate + NADPH + H+ (R04439, EC 1.1.1.86). Catalysed by ketol-acid reductoisomerase: ilv-2.
Step 4: (R)-2,3-Dihydroxy-3-methylbutanoate => 3-Methyl-2-oxobutanoic acid. (R)-2,3-Dihydroxy-3-methylbutanoate <=> 3-Methyl-2-oxobutanoic acid + H2O (R04441, EC 4.2.1.9). Catalysed by dihydroxy-acid dehydratase: ilvD (PSM36_0867).
Step 5: 3-Methyl-2-oxobutanoic acid => L-Valine. L-Valine + 2-Oxoglutarate <=> 3-Methyl-2-oxobutanoic acid + L-Glutamate (R01214, EC 2.6.1.42). Catalysed by branched-chain amino acid aminotransferase: ilvE (PSM36_3478).
Step 6: New starting compound: 2-Oxobutanoate => (S)-2-Aceto-2-hydroxybutanoate. Pyruvate + 2-Oxobutanoate <=> (S)-2-Aceto-2-hydroxybutanoate + CO2 (R08648, EC 2.2.1.6). Catalysed by acetolactate synthase I/II/III large subunit: ilvB; acetolactate synthase I/III small subunit: PSM36_0869.
Step 7: (S)-2-Aceto-2-hydroxybutanoate <=> (R)-3-Hydroxy-3-methyl-2-oxopentanoate (R05069, EC 1.1.1.86). Catalysed by ketol-acid reductoisomerase: ilv-2.
Step 8: (R)-3-Hydroxy-3-methyl-2-oxopentanoate <=> (R)-2,3-Dihydroxy-3-methylpentanoate. (R)-2,3-Dihydroxy-3-methylpentanoate + NADP+ <=> (R)-3-Hydroxy-3-methyl-2-oxopentanoate + NADPH + H+ (R05068, EC 1.1.1.86). Catalysed by ketol-acid reductoisomerase: ilv-2.
Step 9: (R)-2,3-Dihydroxy-3-methylpentanoate => (S)-3-Methyl-2-oxopentanoic acid. (R)-2,3-Dihydroxy-3-methylpentanoate <=> (S)-3-Methyl-2-oxopentanoic acid + H2O (R05070, EC 4.2.1.9). Catalysed by dihydroxy-acid dehydratase: ilvD.
Step 10: (S)-3-Methyl-2-oxopentanoic acid => L-Isoleucine. L-Isoleucine + 2-Oxoglutarate <=> (S)-3-Methyl-2-oxopentanoic acid + L-Glutamate (R02199, EC 2.6.1.42). Catalysed by branched-chain amino acid aminotransferase: ilvE.

## Reaction sequence 2
Step 1: Pyruvate => (R)-2-Methylmalate. Acetyl-CoA + Pyruvate + H2O <=> (R)-2-Methylmalate + CoA (R07399, EC 2.3.3.21). Catalysed by (R)-citramalate synthase: PSM36_0865.
Step 2: (R)-2-Methylmalate => 2-Methylmaleate. (R)-2-Methylmalate <=> 2-Methylmaleate + H2O (R03896, EC 4.2.1.35). Catalysed by 3-isopropylmalate/(R)-2-methylmalate dehydratase large subunit: leuC (PSM36_0863); 3-isopropylmalate/(R)-2-methylmalate dehydratase small subunit: leuD (PSM36_0864).
Step 3: 2-Methylmaleate => D-erythro-3-Methylmalate. 2-Methylmaleate + H2O <=> D-erythro-3-Methylmalate (R03898, EC 4.2.1.35). Catalysed by 3-isopropylmalate/(R)-2-methylmalate dehydratase large subunit: leuC; 3-isopropylmalate/(R)-2-methylmalate dehydratase small subunit: leuD.
Step 4: D-erythro-3-Methylmalate => 2-Oxobutanoate. 2-Oxobutanoate + CO2 + NADH + H+ <=> D-erythro-3-Methylmalate + NAD+ (R00994, EC 1.1.1.85). Catalysed by 3-isopropylmalate dehydrogenase: leuB (PSM36_0866).

## Reaction sequence 3
Step 1: 3-Methyl-2-oxobutanoic acid + Acetyl-CoA => alpha-Isopropylmalate. alpha-Isopropylmalate + CoA <=> Acetyl-CoA + 3-Methyl-2-oxobutanoic acid + H2O (R01213, EC 2.3.3.13). Catalysed by 2-isopropylmalate synthase: leuA (PSM36_0862).
Step 2: alpha-Isopropylmalate <=> (2R,3S)-3-Isopropylmalate. alpha-Isopropylmalate <=> 2-Isopropylmaleate + H2O (R03968, EC 4.2.1.33). Catalysed by 3-isopropylmalate/(R)-2-methylmalate dehydratase large subunit: leuC; 3-isopropylmalate/(R)-2-methylmalate dehydratase small subunit: leuD. Then: (2R,3S)-3-Isopropylmalate <=> 2-Isopropylmaleate + H2O (R04001, EC 4.2.1.33). Catalysed by 3-isopropylmalate/(R)-2-methylmalate dehydratase large subunit: leuC; 3-isopropylmalate/(R)-2-methylmalate dehydratase small subunit: leuD.
Step 3: (2R,3S)-3-Isopropylmalate => 4-Methyl-2-oxopentanoate. (2R,3S)-3-Isopropylmalate + NAD+ <=> (2S)-2-Isopropyl-3-oxosuccinate + NADH + H+ (R04426, EC 1.1.1.85). Catalysed by 3-isopropylmalate dehydrogenase: leuB. Then: 4-Methyl-2-oxopentanoate + CO2 <=> (2S)-2-Isopropyl-3-oxosuccinate (R01652). Non-enzymatic.

## Further reactions
* L-Leucine <=> 4-Methyl-2-oxopentanoate. L-Leucine + 2-Oxoglutarate <=> 4-Methyl-2-oxopentanoate + L-Glutamate (R01090, EC 2.6.1.42). Catalysed by branched-chain amino acid aminotransferase: ilvE.

Name of this pathway: Valine, leucine and isoleucine biosynthesis - Proteiniphilum saccharofermentans
KEGG pathway psac00290
Class: Metabolism > Amino acid metabolism

## Modules complete in this genome
* Valine/isoleucine biosynthesis, pyruvate => valine / 2-oxobutanoate => isoleucine (M00019)
* Isoleucine biosynthesis, pyruvate => 2-oxobutanoate (M00535)
* Leucine biosynthesis, 2-oxoisovalerate => 2-oxoisocaproate (M00432)
